EMBL GEMs Lactobacillus heilongjiangensis DSM 28069: Tyrosine, Tryptophan, and Phenylalanine Metabolism
Organism: Lactobacillus heilongjiangensis DSM 28069
12 reactions and 8 genes.
The model file names no subsystems; reactions are grouped by the subsystem or pathway that their identifiers have in BiGG, VMH, KEGG or MetaCyc, so a group may be only a fragment of its pathway.

1. Anthranilate synthase (ANS), EC 4.1.3.27
   Chorismate + L-Glutamine -> Anthranilate + L-Glutamate + H+ + Pyruvate  (cytosol)
   Genes: WP_041499386.1

2. Anthranilate phosphoribosyltransferase (ANPRT), EC 2.4.2.18
   Anthranilate + 5-Phospho-alpha-D-ribose 1-diphosphate -> Diphosphate + N-(5-Phospho-D-ribosyl)anthranilate  (cytosol)

3. Phosphoribosylanthranilate isomerase (irreversible) (PRAIi), EC 5.3.1.24
   N-(5-Phospho-D-ribosyl)anthranilate -> 1-(2-Carboxyphenylamino)-1-deoxy-D-ribulose 5-phosphate  (cytosol)

4. Indole-3-glycerol-phosphate synthase (IGPS), EC 4.1.1.48
   1-(2-Carboxyphenylamino)-1-deoxy-D-ribulose 5-phosphate + H+ -> C'-(3-Indolyl)-glycerol 3-phosphate + CO2 + H2O  (cytosol)

5. Tryptophan synthase (indoleglycerol phosphate) (TRPS1), EC 4.2.1.20
   C'-(3-Indolyl)-glycerol 3-phosphate + L-Serine -> Glyceraldehyde 3-phosphate + H2O + L-Tryptophan  (cytosol)
   Genes: WP_041501365.1 and WP_048699295.1

6. Tryptophan synthase (indoleglycerol phosphate) (TRPS3), EC 4.2.1.20
   C'-(3-Indolyl)-glycerol 3-phosphate -> Glyceraldehyde 3-phosphate + Indole  (cytosol)
   Genes: WP_041501365.1

7. Tryptophan synthase (indole) (TRPS2), EC 4.2.1.20
   Indole + L-Serine -> H2O + L-Tryptophan  (cytosol)
   Genes: WP_048699295.1

8. Phenylalanine transaminase (PHETA1), EC 2.6.1.9
   2-Oxoglutarate + L-Phenylalanine <-> L-Glutamate + Phenylpyruvate  (cytosol)
   Genes: WP_041500287.1 or WP_041501410.1 or WP_041501537.1

9. Tyrosine transaminase (TYRTA), EC 2.6.1.1, 2.6.1.5, 2.6.1.57
   2-Oxoglutarate + L-Tyrosine <-> 3-(4-Hydroxyphenyl)pyruvate + L-Glutamate  (cytosol)
   Genes: WP_041500287.1 or WP_041501410.1 or WP_041501537.1

10. Chorismate mutase (CHORM), EC 5.4.99.5
   Chorismate -> Prephenate  (cytosol)
   Genes: WP_041500693.1

11. Prephenate dehydrogenase (PPND), EC 1.3.1.12
   NAD+ + Prephenate -> 3-(4-Hydroxyphenyl)pyruvate + CO2 + NADH  (cytosol)
   Genes: WP_041499404.1

12. Prephenate dehydratase (PPNDH), EC 4.2.1.91
   H+ + Prephenate -> CO2 + H2O + Phenylpyruvate  (cytosol)